Inositol phosphate metabolism - Halalkalicoccus jeotgali
KEGG pathway hje00562
Organism: Halalkalicoccus jeotgali (Prokaryotes > Archaea > Methanobacteriota > Halalkalicoccus)
The steps and any description are KEGG's general ones. This genome's genes are matched to them by orthology.
Class: Metabolism > Carbohydrate metabolism

Reactions:
  1D-myo-Inositol 3-phosphate => myo-Inositol. 1D-myo-Inositol 3-phosphate + H2O <=> myo-Inositol + Orthophosphate (R01187, EC 3.1.3.25). Catalysed by myo-inositol-1(or 4)-monophosphatase: HacjB3_04250.
  Inositol 1-phosphate => myo-Inositol. Inositol 1-phosphate + H2O <=> myo-Inositol + Orthophosphate (R01185, EC 3.1.3.25). Catalysed by myo-inositol-1(or 4)-monophosphatase: HacjB3_04250.
  Glycerone phosphate => D-Glyceraldehyde 3-phosphate. D-Glyceraldehyde 3-phosphate <=> Glycerone phosphate (R01015, EC 5.3.1.1). Catalysed by triosephosphate isomerase (TIM): HacjB3_07405.
  myo-Inositol 4-phosphate => myo-Inositol. myo-Inositol 4-phosphate + H2O <=> myo-Inositol + Orthophosphate (R01186, EC 3.1.3.25). Catalysed by myo-inositol-1(or 4)-monophosphatase: HacjB3_04250.
